L-lysine degradation via saccharopine pathway in Paraburkholderia lacunae

Class: Amino-acid degradation. Proteins placed by automatic annotation (unreviewed entries).

Sub-pathway: glutaryl-CoA from L-lysine
Step 6 of 6: dihydrolipoyllysine-residue succinyltransferase (EC 2.3.1.61). Genes: DLM46_04845 (A0A370ND79)
  N(6)-[(R)-dihydrolipoyl]-L-lysyl-[protein] + succinyl-CoA = N(6)-[(R)-S(8)-succinyldihydrolipoyl]-L-lysyl-[protein] + CoA [RHEA:15213]
